A KEGG organism pathway
Organism: Teleopsis dalmanni (Malaysian stalk-eyed fly) (Eukaryotes > Animals > Insects > Diptera)
Projected from a reference pathway through KEGG orthologs, so not all of it need apply to this organism.

Reactions:
- Sulfate <=> Adenylyl sulfate. ATP + Sulfate <=> Diphosphate + Adenylyl sulfate (R00529, EC 2.7.7.4). Catalysed by 3'-phosphoadenosine 5'-phosphosulfate synthase: 119662947, Papss (119668619), 119670221.
- Adenylyl sulfate => 3'-Phosphoadenylyl sulfate. ATP + Adenylyl sulfate <=> ADP + 3'-Phosphoadenylyl sulfate (R00509, EC 2.7.1.25). Catalysed by 3'-phosphoadenosine 5'-phosphosulfate synthase: 119662947, Papss, 119670221.
- 3'-Phosphoadenylyl sulfate => Adenylyl sulfate. 3'-Phosphoadenylyl sulfate + H2O <=> Adenylyl sulfate + Orthophosphate (R00508, EC 3.1.3.7). Catalysed by 3'(2'), 5'-bisphosphate nucleotidase: 119681291, 119685830; Golgi-resident PAP phosphatase: 119671976.
- Sulfite => Sulfate. Sulfite + Oxygen + H2O <=> Sulfate + Hydrogen peroxide (R00533, EC 1.8.3.1). Catalysed by sulfite oxidase: shop (119670575).
- Hydrogen sulfide => S-Sulfanylglutathione. Hydrogen sulfide + Glutathione + Quinone <=> S-Sulfanylglutathione + Hydroquinone (R11929, EC 1.8.5.8). Catalysed by eukaryotic sulfide quinone oxidoreductase: 119668502, 119668503.
- S-Sulfanylglutathione => Sulfite. S-Sulfanylglutathione + Oxygen + H2O <=> Glutathione + Sulfite (R08678, EC 1.13.11.18). Catalysed by sulfur dioxygenase: 119673979, 119679738, 119681595.
- Methanethiol => Hydrogen sulfide. Methanethiol + Oxygen + H2O <=> Hydrogen sulfide + Formaldehyde + Hydrogen peroxide (R01851, EC 1.8.3.4). Catalysed by methanethiol oxidase: 119680500, 119683608.
- Thiosulfate => Sulfite. Thiosulfate + Cyanide ion <=> Sulfite + Thiocyanate (R01931, EC 2.8.1.1). Catalysed by thiosulfate/3-mercaptopyruvate sulfurtransferase: 119668252, 119669338, 119671875, 119677634, 119682905.

The pathway described above: Sulfur metabolism - Teleopsis dalmanni (Malaysian stalk-eyed fly)
KEGG pathway tda00920
Class: Metabolism > Energy metabolism
